CTP biosynthesis via de novo pathway in Microvirga vignae

Class: Pyrimidine metabolism. Proteins placed by automatic annotation (unreviewed entries).

Sub-pathway: UDP from UMP (UMPK route)
Step 1 of 1: UMP kinase (EC 2.7.4.22). Genes: pyrH (AA309_01450, A0A0H1RIC2)
  UMP + ATP = UDP + ADP [RHEA:24400]

Sub-pathway: CTP from UDP
Step 2 of 2: CTP synthase (glutamine hydrolyzing) (EC 6.3.4.2). Genes: pyrG (AA309_01590, A0A0H1RIR1)
  UTP + L-glutamine + ATP + H2O = CTP + L-glutamate + ADP + phosphate + 2 H(+) [RHEA:26426]
  UTP + NH4(+) + ATP = CTP + ADP + phosphate + 2 H(+) [RHEA:16597]
  L-glutamine + H2O = L-glutamate + NH4(+) [RHEA:15889]
